# Glycosaminoglycan biosynthesis - heparan sulfate / heparin - Girardinichthys multiradiatus (darkedged splitfin)
KEGG pathway gmu00534
Organism: Girardinichthys multiradiatus (darkedged splitfin) (Eukaryotes > Animals > Fishes > other Teleostei)
Derived from the reference map by orthology, which does not show that the pathway is active here.
Class: Metabolism > Glycan biosynthesis and metabolism

Heparan sulfate (HS) and heparin (Hep) are glycosaminoglycans with repeating disaccharide units that consist of alternating residues of alpha-D-glucosamine (GlcN) and uronic acid, the latter being either beta-D-glucuronic acid (GlcA) or alpha-L-iduronic acid (IdoA). In these sugar residues, sulfation modification may be performed at various positions. Structural studies show that Hep possesses a higher degree of sulfation than HS. The biosynthesis of HS/Hep occurs with the addition of the first GlcNAc residue by EXTL3 glycosyltransferase after completion of tetrasaccharide linkage region attached to serine residue of a core protein. The chain polymeraization is then catalyzed by EXT1 and EXT2 transferases. As the chain polymerizes, HS/Hep undergoes a series of modification reactions including N-deacetylation, N-sulfation, epimerization, and subsequently O-sulfation. As final products of biosynthesis, HS is present in the form of hepran sulfate proteoglycan (HSPG) whereas Hep exists as a sugar chain without a core protein. The proteoglycan families with HS, as well as CS (chondroitin sulfate), DS (dermatan sulfate), and KS (keratan sulfate), are composed of two main types depending on the subcellular locations: cell membrane and extracellular matrix. HS/Hep has been shown to bind to a variety of molecules, such as growth factors, chemokines, morphogens, and extracellular matrix components.

Glycosaminoglycan biosynthesis, linkage tetrasaccharide (module M00057, complete in this genome):
1. [Protein]-L-serine => (Xyl)1 (Ser)1. UDP-D-xylose + [Protein]-L-serine <=> UDP + G00154 (R05925, EC 2.4.2.26). Catalysed by protein xylosyltransferase: 124862356, 124863600, 124863669, 124864745, xylt1 (124867819).
2. (Xyl)1 (Ser)1 => (Gal)1 (Xyl)1 (Ser)1. UDP-D-galactose + G00154 <=> UDP + G00155 (R05926, EC 2.4.1.133). Catalysed by xylosylprotein 4-beta-galactosyltransferase: b4galt7 (124860959).
3. (Gal)1 (Xyl)1 (Ser)1 => (Gal)2 (Xyl)1 (Ser)1. UDP-D-galactose + G00155 <=> UDP + G00156 (R05927, EC 2.4.1.134). Catalysed by galactosylxylosylprotein 3-beta-galactosyltransferase: b3galt6 (124856092).
4. (Gal)2 (Xyl)1 (Ser)1 => (Gal)2 (GlcA)1 (Xyl)1 (Ser)1. UDP-D-glucuronate + G00156 <=> UDP + G00157 (R05928, EC 2.4.1.135). Catalysed by galactosylgalactosylxylosylprotein 3-beta-glucuronosyltransferase 3: b3gat3 (124880029).

Glycosaminoglycan biosynthesis, heparan sulfate backbone (module M00059, complete in this genome):
1. (Gal)2 (GlcA)1 (Xyl)1 (Ser)1 => (Gal)2 (GlcA)1 (GlcNAc)1 (Xyl)1 (Ser)1. UDP-N-acetyl-D-glucosamine + G00157 <=> UDP + G00162 (R05930, EC 2.4.1.223). Catalysed by alpha-1,4-N-acetylglucosaminyltransferase EXTL2: extl2 (124870006); alpha-1,4-N-acetylglucosaminyltransferase EXTL3: extl3 (124882424).
2. (Gal)2 (GlcA)1 (GlcNAc)1 (Xyl)1 (Ser)1 => (Gal)2 (GlcA)2 (GlcNAc)1 (Xyl)1 (Ser)1. UDP-D-glucuronate + G00162 <=> UDP + G00163 (R05935, EC 2.4.1.225). Catalysed by glucuronyl/N-acetylglucosaminyl transferase EXT1: 124865747, ext1c (124879655), ext1b (124879738), 124881887; glucuronyl/N-acetylglucosaminyl transferase EXT2: ext2 (124866743).
3. (Gal)2 (GlcA)2 (GlcNAc)1 (Xyl)1 (Ser)1 => (Gal)2 (GlcA)2 (GlcNAc)2 (Xyl)1 (Ser)1. UDP-N-acetyl-D-glucosamine + G00163 <=> UDP + G00164 (R05936, EC 2.4.1.224). Catalysed by alpha-1,4-N-acetylglucosaminyltransferase EXTL3: extl3.

Further reactions:
* G00164 + UDP-D-glucuronate <=> G00165 + UDP (R10138, EC 2.4.1.225). Catalysed by glucuronyl/N-acetylglucosaminyl transferase EXT1: 124865747, ext1c, ext1b, 124881887; glucuronyl/N-acetylglucosaminyl transferase EXT2: ext2.
* G00165 + UDP-N-acetyl-D-glucosamine <=> G13062 + UDP (R10139, EC 2.4.1.224). Catalysed by glucuronyl/N-acetylglucosaminyl transferase EXT1: 124865747, ext1c, ext1b, 124881887; glucuronyl/N-acetylglucosaminyl transferase EXT2: ext2.

Other genes on the map:
* hs3st1l1 (124858634): heparan sulfate (glucosamine) 3-O-sulfotransferase 1-like1 [K01024; EC 2.8.2.23]
* hs3st1 (124860439): heparan sulfate glucosamine 3-O-sulfotransferase 1 [K01024; EC 2.8.2.23]
* hs3st1l2 (124878483): heparan sulfate (glucosamine) 3-O-sulfotransferase 1-like 2 [K01024; EC 2.8.2.23]
* glceb (124867026): D-glucuronyl C5-epimerase B isoform X1 [K01793; EC 5.1.3.17]
* hs2st1a (124869837): heparan sulfate 2-O-sulfotransferase HS2ST1 [K02513; EC 2.8.2.-]
* hs2st1b (124874336): heparan sulfate 2-O-sulfotransferase HS2ST1 [K02513; EC 2.8.2.-]
* hs6st1a (124855243): heparan sulfate 6-O-sulfotransferase HS6ST1 [K02514; EC 2.8.2.-]
* 124860165: bifunctional heparan sulfate N-deacetylase/N-sulfotransferase 1-like [K02576; EC 3.5.1.-, 2.8.2.8]
* ndst2a (124859010): bifunctional heparan sulfate N-deacetylase/N-sulfotransferase 2 [K02577; EC 3.5.1.-, 2.8.2.8]
* ndst3 (124868910): bifunctional heparan sulfate N-deacetylase/N-sulfotransferase 4 isoform X1 [K02579; EC 3.5.1.-, 2.8.2.8]
* 124863412: heparan sulfate glucosamine 3-O-sulfotransferase 2-like [K07808; EC 2.8.2.29]
* 124863934: heparan sulfate glucosamine 3-O-sulfotransferase 2-like [K07808; EC 2.8.2.29]
* 124874879: heparan sulfate glucosamine 3-O-sulfotransferase 2-like [K07808; EC 2.8.2.29]
* 124863499: heparan sulfate glucosamine 3-O-sulfotransferase 3B1-like [K07809; EC 2.8.2.30]
* 124864218: heparan sulfate glucosamine 3-O-sulfotransferase 3B1-like [K07809; EC 2.8.2.30]
* 124874675: heparan sulfate glucosamine 3-O-sulfotransferase 3A1-like [K07809; EC 2.8.2.30]
* hs3st3l (124874847): heparan sulfate (glucosamine) 3-O-sulfotransferase 3-like [K07809; EC 2.8.2.30]
* hs3st3b1b (124875561): heparan sulfate glucosamine 3-O-sulfotransferase 3B1b [K07809; EC 2.8.2.30]
* hs6st2 (124859792): heparan sulfate 6-O-sulfotransferase HS6ST2 [K08102; EC 2.8.2.-]
* 124861231: heparan sulfate 6-O-sulfotransferase HS6ST3 [K08103; EC 2.8.2.-]
* hs6st3b (124871183): heparan sulfate 6-O-sulfotransferase HS6ST3 [K08103; EC 2.8.2.-]
* 124881751: heparan sulfate glucosamine 3-O-sulfotransferase 5 [K08104; EC 2.8.2.23]

Modules complete in this genome:
* Glycosaminoglycan biosynthesis, linkage tetrasaccharide (M00057)
* Glycosaminoglycan biosynthesis, heparan sulfate backbone (M00059)
